Organism: Zeaxanthinibacter enoshimensis. Proteins placed by automatic annotation (unreviewed entries).

Sub-pathway: N-formimidoyl-L-glutamate from L-histidine
Step 1 of 3: histidine ammonia-lyase (EC 4.3.1.3). Genes: CLV82_0203 (A0A4R6TPM9)
  L-histidine = trans-urocanate + NH4(+) [RHEA:21232]
Step 2 of 3: urocanate hydratase (EC 4.2.1.49). Genes: CLV82_0205 (A0A4R6TTV2)
  4-imidazolone-5-propanoate = trans-urocanate + H2O [RHEA:13101]

Sub-pathway: L-glutamate from N-formimidoyl-L-glutamate (hydrolase route)
Step 1 of 1: formimidoylglutamase (EC 3.5.3.8). Genes: hutG (CLV82_0206, A0A4R6TR74)
  N-formimidoyl-L-glutamate + H2O = formamide + L-glutamate [RHEA:22492]

Pathway: L-histidine degradation into L-glutamate (amino-acid degradation) in Zeaxanthinibacter enoshimensis.
